Organism: Hordeum vulgare
Source: MapMan bin assignment (PLAZA 5.0)

Genes assigned to this bin (1):
- Horvu_MOREX_7H01G349600

MapMan bin: Protein biosynthesis > organelle machinery > mitochondrial ribosome > large ribosomal subunit proteome > component mtRPL23
Identifier: 17.7.1.1.22
Parent bin: Protein biosynthesis > organelle machinery > mitochondrial ribosome > large ribosomal subunit proteome
